Amino sugar and nucleotide sugar metabolism - Rickettsia akari
KEGG pathway rak00520
Organism: Rickettsia akari (Prokaryotes > Bacteria > Alphaproteobacteria > Rickettsia)
Derived from the reference map by orthology, which does not show that the pathway is active here.
Class: Metabolism > Glycan biosynthesis and metabolism

[GDP-Man biosynthesis, Man => GDP-Man (module M01015, partly present)]
1. D-Mannose => D-Mannose 6-phosphate. Reaction R01326. No gene is listed for this step.
2. D-Mannose 6-phosphate <=> D-Mannose 1-phosphate (R01818, EC 5.4.2.8). Catalysed by phosphomannomutase: A1C_03535.
3. D-Mannose 1-phosphate <=> GDP-mannose. GTP + D-Mannose 1-phosphate <=> Diphosphate + GDP-mannose (R00885, EC 2.7.7.13). Catalysed by mannose-1-phosphate guanylyltransferase: A1C_05295.

[Further reactions]
N-Acetyl-alpha-D-glucosamine 1-phosphate => UDP-N-acetyl-alpha-D-glucosamine. UTP + N-Acetyl-alpha-D-glucosamine 1-phosphate <=> Diphosphate + UDP-N-acetyl-alpha-D-glucosamine (R00416, EC 2.7.7.23). Catalysed by UDP-N-acetylglucosamine pyrophosphorylase: A1C_04180.
UDP-N-acetyl-alpha-D-glucosamine => UDP-N-acetyl-3-(1-carboxyvinyl)-D-glucosamine. Phosphoenolpyruvate + UDP-N-acetyl-alpha-D-glucosamine <=> UDP-N-acetyl-3-(1-carboxyvinyl)-D-glucosamine + Orthophosphate (R00660, EC 2.5.1.7). Catalysed by UDP-N-acetylglucosamine 1-carboxyvinyltransferase: A1C_04505.
UDP-N-acetyl-3-(1-carboxyvinyl)-D-glucosamine => UDP-N-acetylmuramate. UDP-N-acetylmuramate + NAD+ <=> UDP-N-acetyl-3-(1-carboxyvinyl)-D-glucosamine + NADH + H+ (R03191, EC 1.3.1.98). Catalysed by UDP-N-acetylmuramate dehydrogenase: murB (A1C_01805).
UDP-N-acetyl-3-(1-carboxyvinyl)-D-glucosamine => UDP-N-acetylmuramate. UDP-N-acetylmuramate + NADP+ <=> UDP-N-acetyl-3-(1-carboxyvinyl)-D-glucosamine + NADPH + H+ (R03192, EC 1.3.1.98). Catalysed by UDP-N-acetylmuramate dehydrogenase: murB.
UDP-glucose => UDP-glucuronate. UDP-glucose + H2O + 2 NAD+ <=> UDP-glucuronate + 2 NADH + 2 H+ (R00286, EC 1.1.1.22). Catalysed by UDPglucose 6-dehydrogenase: A1C_06055.
UDP-glucose <=> UDP-alpha-D-galactose (R00291, EC 5.1.3.2). Catalysed by UDP-glucose 4-epimerase: A1C_02485.
